Organism: Sphingomonas kyeonggiensis. Proteins placed by automatic annotation (unreviewed entries).

Sub-pathway: XMP from IMP
Step 1 of 1: IMP dehydrogenase (EC 1.1.1.205). Genes: guaB (GGR46_001211, A0A7W6JQK9), guaB (HNP52_002134, A0A7W7K2B5)
  IMP + NAD(+) + H2O = XMP + NADH + H(+) [RHEA:11708]

Pathway: XMP biosynthesis via de novo pathway (purine metabolism) in Sphingomonas kyeonggiensis.
